One subsystem of Paraburkholderia_fungorum_MAG_01__testmultiplegenomes_RAST_fbamodel_SEED_model (TheMEMOLab/SalmonMicrobialGenomeAtlas_SMGA), a genome-scale metabolic model of Paraburkholderia fungorum: 7 reactions and 7 genes.
The model file names no subsystems; reactions are grouped by the subsystem or pathway that their identifiers have in BiGG, VMH, KEGG or MetaCyc, so a group may be only a fragment of its pathway.

- H2O + O2 + Galactose → H2O2 + H+ + D-Galactonate in the cytosol_0. D-Galactose:oxygen 6-oxidoreductase (EC 1.1.3.9), encoded by Paraburkholderia_fungorum_MAG_01__testmultiplegenomes.RAST.CDS.2266.
- D-Galactonate → H2O + 2-Dehydro-3-deoxy-D-galactonate in the cytosol_0. D-Galactonate hydro-lyase (EC 4.2.1.6), encoded by Paraburkholderia_fungorum_MAG_01__testmultiplegenomes.RAST.CDS.2147.
- ATP + 2-Dehydro-3-deoxy-D-galactonate → ADP + H+ + 2-Dehydro-3-deoxy-D-galactonate 6-phosphate in the cytosol_0. ATP:2-dehydro-3-deoxy-galactonokinase (EC 2.7.1.178, 2.7.1.58), encoded by Paraburkholderia_fungorum_MAG_01__testmultiplegenomes.RAST.CDS.2031.
- 2-Dehydro-3-deoxy-D-galactonate 6-phosphate ⇌ Pyruvate + Glyceraldehyde3-phosphate in the cytosol_0. 2 dehydro 3 deoxy D galactonate 6 phosphate D glyceraldehyde 3 phosphate lyase pyruvate forming (EC 4.1.2.21, 4.1.2.55), encoded by Paraburkholderia_fungorum_MAG_01__testmultiplegenomes.RAST.CDS.2032.
- UDP-glucose ⇌ UDP-galactose in the cytosol_0. UDPglucose 4-epimerase (EC 5.1.3.2), encoded by Paraburkholderia_fungorum_MAG_01__testmultiplegenomes.RAST.CDS.2295.
- Dulcose + Protein N-pros-phosphohistidine ⇌ Galactitol 1-phosphate + Protein histidine in the cytosol_0. Protein-N(pai)-phosphohistidine:sugar N(pai)-phosphotransferase (EC 2.7.1.69), encoded by Paraburkholderia_fungorum_MAG_01__testmultiplegenomes.RAST.CDS.2382.
- H2O + N-Acetyl-D-galactosamine 6-phosphate ⇌ Acetate + D-Galactosamine 6-phosphate in the cytosol_0. N-Acetyl-D-galactosamine 6-phosphate amidohydrolase (EC 3.5.1.25), encoded by Paraburkholderia_fungorum_MAG_01__testmultiplegenomes.RAST.CDS.2350.

Subsystem: Galactose metabolism